# Cell wall organisation > pectin > xylogalacturonan

Organism: Brassica rapa
Source: MapMan bin assignment (PLAZA 5.0)

Cell wall organisation > pectin > xylogalacturonan > biosynthesis (10):
- BraA01t04371Z
- BraA02t05068Z
- BraA03t09518Z
- BraA03t10308Z
- BraA06t26526Z
- BraA08t32997Z
- BraA09t41179Z
- BraA10t44043Z
- BraA10t44714Z
- BraA10t45271Z

Identifier: 21.3.4
Parent bin: Cell wall organisation > pectin
Child terms with annotated genes: Cell wall organisation > pectin > xylogalacturonan > biosynthesis (10)
